One subsystem of AGORA2 Acidaminobacter hydrogenoformans DSM 2784, a genome-scale metabolic model of Acidaminobacter hydrogenoformans DSM 2784, version 2.01: 11 reactions and 11 genes.

reaction | equation | compartment | EC | gene rule | PMID
adenylsuccinate lyase | N6-(1,2-Dicarboxyethyl)-AMP <-> AMP + Fumarate | cytosol | 4.3.2.2 | BLP63_RS02070 | -
adenylosuccinate lyase | (S)-2-[5-Amino-1-(5-phospho-D-ribosyl)imidazole-4-carboxamido]succinate <-> 5-Amino-1-(5-Phospho-D-ribosyl)imidazole-4-carboxamide + Fumarate | cytosol | 4.3.2.2 | BLP63_RS02070 | -
Phosphoribosylaminoimidazolecarboxamide Formyltransferase | 10-Formyltetrahydrofolate + 5-Amino-1-(5-Phospho-D-ribosyl)imidazole-4-carboxamide <-> 5-Formamido-1-(5-phospho-D-ribosyl)imidazole-4-carboxamide + 5,6,7,8-Tetrahydrofolate | cytosol | 2.1.2.3 | BLP63_RS06885 and BLP63_RS06885 | -
IMP Cyclohydrolase | H2O + IMP <-> 5-Formamido-1-(5-phospho-D-ribosyl)imidazole-4-carboxamide | cytosol | 2.1.2.3, 3.5.4.10 | BLP63_RS06885 and BLP63_RS06885 | -
Glutamine Phosphoribosyldiphosphate Amidotransferase | L-glutamine + H2O + 5-Phospho-alpha-D-ribose 1-diphosphate -> L-glutamate + Diphosphate + 5-Phospho-beta-D-ribosylamine | cytosol | 2.4.2.14 | BLP63_RS06990 | -
phosphoribosylglycinamide synthetase | ATP + Glycine + 5-Phospho-beta-D-ribosylamine -> ADP + N1-(5-Phospho-D-ribosyl)glycinamide + H+ + phosphate | cytosol | 6.3.4.13 | BLP63_RS06890 | -
phosphoribosylglycinamide formyltransferase, irreversible | 10-Formyltetrahydrofolate + N1-(5-Phospho-D-ribosyl)glycinamide -> N2-Formyl-N1-(5-phospho-D-ribosyl)glycinamide + H+ + 5,6,7,8-Tetrahydrofolate | cytosol | 2.1.2.2 | BLP63_RS06880 | -
Phosphoribosylformylglycinamidine Synthase | ATP + N2-Formyl-N1-(5-phospho-D-ribosyl)glycinamide + L-glutamine + H2O -> ADP + 2-(Formamido)-N1-(5-phospho-D-ribosyl)acetamidine + L-glutamate + H+ + phosphate | cytosol | 6.3.5.3 | BLP63_RS06860 and BLP63_RS06860 and unknown gene | -
phosphoribosylaminoimidazole synthase | ATP + 2-(Formamido)-N1-(5-phospho-D-ribosyl)acetamidine -> ADP + 5-amino-1-(5-phospho-D-ribosyl)imidazole + 2 H+ + phosphate | cytosol | 6.3.3.1 | BLP63_RS06875 | -
Phosphoribosylaminoimidazole carboxylase | 5-amino-1-(5-phospho-D-ribosyl)imidazole + ATP + Bicarbonate -> 5-amino-1-(5-phospho-D-ribosyl)imidazole-4-carboxylate + ADP + H+ + phosphate | cytosol | 4.1.1.21 | (BLP63_RS10405 or BLP63_RS06865) and BLP63_RS10400 | -
phosphoribosylaminoimidazolesuccinocarboxamide synthase | 5-amino-1-(5-phospho-D-ribosyl)imidazole-4-carboxylate + L-aspartate + ATP -> (S)-2-[5-Amino-1-(5-phospho-D-ribosyl)imidazole-4-carboxamido]succinate + ADP + H+ + phosphate | cytosol | 6.3.2.6 | BLP63_RS06870 | -

Subsystem: Purine synthesis